EMBL GEMs Streptomyces griseofuscus NRRL B 5429: Folate Metabolism
Organism: Streptomyces griseofuscus NRRL B 5429
12 reactions and 11 genes.
The model file names no subsystems; reactions are grouped by the subsystem or pathway that their identifiers have in BiGG, VMH, KEGG or MetaCyc, so a group may be only a fragment of its pathway.

1. Glycolaldehyde dehydrogenase (GCALDD), EC 1.2.1.21
   Glycolaldehyde + H2O + Nicotinamide adenine dinucleotide => Glycolate + 2 H+ + Nicotinamide adenine dinucleotide - reduced  (cytosol)
   Genes: HEP81_RS15175 [WP_037656116_1] or HEP81_RS17650 [WP_037660378_1]

2. 2-amino-4-hydroxy-6-hydroxymethyldihydropteridine diphosphokinase (HPPK)
   ATP + 2 Amino 4 hydroxy 6 hydroxymethyl 7 8 dihydropteridine => AMP + H+ + 2 Amino 4 hydroxy 6 hydroxymethyl 7 8 dihydropteridine diphosphate  (cytosol)
   Genes: folK [WP_037660357_1]

3. Dihydropteroate synthase (FOLD3), EC 2.5.1.15
   4-Aminobenzoate + 2 Amino 4 hydroxy 6 hydroxymethyl 7 8 dihydropteridine diphosphate => Dihydropteroate + Diphosphate  (cytosol)
   Genes: folP [WP_037659990_1] or folP [WP_078967573_1]

4. Methylenetetrahydrofolate dehydrogenase (NADP) (MTHFD), EC 1.5.1.5
   5,10-Methylenetetrahydrofolate + Nicotinamide adenine dinucleotide phosphate <=> 5,10-Methenyltetrahydrofolate + Nicotinamide adenine dinucleotide phosphate - reduced  (cytosol)
   Genes: HEP81_RS03245 [WP_037652560_1] or HEP81_RS15585 [WP_037655986_1]

5. Methenyltetrahydrofolate cyclohydrolase (MTHFC), EC 3.5.4.9
   H2O + 5,10-Methenyltetrahydrofolate <=> 10-Formyltetrahydrofolate + H+  (cytosol)
   Genes: HEP81_RS03245 [WP_037652560_1] or HEP81_RS15585 [WP_037655986_1]

6. Formyltetrahydrofolate deformylase (FTHFD), EC 3.5.1.10
   10-Formyltetrahydrofolate + H2O => Formate + H+ + 5,6,7,8-Tetrahydrofolate  (cytosol)
   Genes: purU [WP_037662215_1]

7. Tetrahydrofolate aminomethyltransferase (THFAT), EC 2.1.2.10
   H2O + 5,10-Methenyltetrahydrofolate => 5-Formyltetrahydrofolate + H+  (cytosol)
   Genes: HEP81_RS15495 [WP_037656017_1]

8. Aminomethyltransferase (FOMETRi), EC 2.1.2.10
   5-Formyltetrahydrofolate + H+ => H2O + 5,10-Methenyltetrahydrofolate  (cytosol)
   Genes: gcvT [WP_037657182_1] or WP_078967452.1

9. Methylenetetrahydrofolate dehydrogenase  NAD (MTHFD2i), EC 1.5.1.15
   5,10-Methylenetetrahydrofolate + Nicotinamide adenine dinucleotide => 5,10-Methenyltetrahydrofolate + Nicotinamide adenine dinucleotide - reduced  (cytosol)
   Genes: HEP81_RS03245 [WP_037652560_1] or HEP81_RS15585 [WP_037655986_1]

10. 5,10-methylenetetrahydrofolate reductase (NADH) (MTHFR2), EC 1.5.1.20
   2 H+ + 5,10-Methylenetetrahydrofolate + Nicotinamide adenine dinucleotide - reduced => 5-Methyltetrahydrofolate + Nicotinamide adenine dinucleotide  (cytosol)
   Genes: metF [WP_011113129_1] or metF [WP_051849978_1]

11. 5,10-methylenetetrahydrofolate reductase (NADH) (MTHFR2_1), EC 1.5.1.20
   H+ + 5,10-Methylenetetrahydrofolate + Nicotinamide adenine dinucleotide - reduced => 5-Methyltetrahydrofolate + Nicotinamide adenine dinucleotide  (cytosol)
   Genes: metF [WP_051849978_1]

12. 5 10 methylenetetrahydrofolatereductase  NADPH (MTHFR3), EC 1.5.1.20
   2 H+ + 5,10-Methylenetetrahydrofolate + Nicotinamide adenine dinucleotide phosphate - reduced => 5-Methyltetrahydrofolate + Nicotinamide adenine dinucleotide phosphate  (cytosol)
   Genes: metF [WP_051849978_1]